# Bacterial secretion system - Sphingobacterium paramultivorum
KEGG pathway spay03070
Organism: Sphingobacterium paramultivorum (Prokaryotes > Bacteria > Bacteroidota > Sphingobacterium)
The steps and any description are KEGG's general ones. This genome's genes are matched to them by orthology.
Only part of this genome's gene assignments is listed here.
Class: Environmental Information Processing > Membrane transport

Gram-negative bacteria secrete a wide range of proteins whose functions include biogenesis of organelles, such as pilli and flagella, nutrient acquisition, virulence, and efflux of drugs and other toxins. Six distinct secretion systems have been shown to mediate protein export through the inner and outer membranes of Gram-negative bacteria. These pathways are highly conserved throughout the Gram-negative bacterial species. In Gram-positive bacteria, secreted proteins are commonly translocated across the single membrane by the Sec pathway or the two-arginine (Tat) pathway.

Genes:
secG (HS960_18725): preprotein translocase subunit SecG [K03075]
ftsY (HS960_20410): fused signal recognition particle receptor [K03110]
